Organism: Neobacillus piezotolerans. Proteins placed by automatic annotation (unreviewed entries).

Member: preQ1 synthase (EC 1.7.1.13). Genes: queF (DRW41_05860, A0A3D8GT26)
  7-aminomethyl-7-carbaguanine + 2 NADP(+) = 7-cyano-7-carbaguanine + 2 NADPH + 3 H(+) [RHEA:13409]
Member: tRNA-guanosine(34) preQ1 transglycosylase (EC 2.4.2.29). Genes: tgt (DRW41_20055, A0A3D8GLY1)
  7-aminomethyl-7-carbaguanine + guanosine(34) in tRNA = 7-aminomethyl-7-carbaguanosine(34) in tRNA + guanine [RHEA:24104]
Member: S-adenosylmethionine:tRNA ribosyltransferase-isomerase (EC 2.4.99.17). Genes: queA (DRW41_20050, A0A3D8GKU5)
  7-aminomethyl-7-carbaguanosine(34) in tRNA + S-adenosyl-L-methionine = epoxyqueuosine(34) in tRNA + adenine + L-methionine + 2 H(+) [RHEA:32155]
Member: epoxyqueuosine reductase (EC 1.17.99.6). Genes: queG (DRW41_19375, A0A3D8GLD6)
  epoxyqueuosine(34) in tRNA + AH2 = queuosine(34) in tRNA + A + H2O [RHEA:32159]

Pathway: tRNA-queuosine biosynthesis (trna modification) in Neobacillus piezotolerans.
